Organism: Mannheimia granulomatis. Proteins placed by automatic annotation (unreviewed entries).

Member: phosphatidylglycerol--prolipoprotein diacylglyceryl transferase (EC 2.5.1.145). Genes: lgt (AK33_10925, A0A011NAP9)
  L-cysteinyl-[prolipoprotein] + a 1,2-diacyl-sn-glycero-3-phospho-(1'-sn-glycerol) = an S-1,2-diacyl-sn-glyceryl-L-cysteinyl-[prolipoprotein] + sn-glycerol 1-phosphate + H(+) [RHEA:56712]

Pathway: lipoprotein biosynthesis (diacylglyceryl transfer) (protein modification) in Mannheimia granulomatis.
